Tryptophan metabolism - Idiomarina sp. X4
KEGG pathway idi00380
Organism: Idiomarina sp. X4 (Prokaryotes > Bacteria > other Gammaproteobacteria > Idiomarina)
The steps and any description are KEGG's general ones. This genome's genes are matched to them by orthology.
Class: Metabolism > Amino acid metabolism

Reactions
* 3-Hydroxy-L-kynurenine => 3-Hydroxyanthranilate. 3-Hydroxy-L-kynurenine + H2O <=> 3-Hydroxyanthranilate + L-Alanine (R02668, EC 3.7.1.3). Catalysed by kynureninase: kynU (CWC33_07780).
* 3-Hydroxyanthranilate => Cinnavalininate. 2 3-Hydroxyanthranilate + 4 Oxygen <=> Cinnavalininate + 2 Superoxide + 2 Hydrogen peroxide + 2 H+ (R02670, EC 1.11.1.21). Catalysed by catalase-peroxidase: katG (CWC33_05170), katG (CWC33_11295).
* Indolepyruvate => Indole-3-acetaldehyde. Indolepyruvate <=> Indole-3-acetaldehyde + CO2 (R01974, EC 4.1.1.74). Catalysed by indolepyruvate decarboxylase: CWC33_04800.
* Indole-3-acetaldehyde => Indole-3-acetate. Indole-3-acetaldehyde + NAD+ + H2O <=> Indole-3-acetate + NADH + H+ (R02678, EC 1.2.1.3). Catalysed by aldehyde dehydrogenase (NAD+): CWC33_08565.
* L-Formylkynurenine => Formylanthranilate. L-Formylkynurenine + H2O <=> Formylanthranilate + L-Alanine (R03936, EC 3.7.1.3). Catalysed by kynureninase: kynU.
* L-Kynurenine => Anthranilate. L-Kynurenine + H2O <=> Anthranilate + L-Alanine (R00987, EC 3.7.1.3). Catalysed by kynureninase: kynU.
* 2-Oxoadipate => Glutaryl-CoA. 2-Oxoadipate + CoA + NAD+ <=> Glutaryl-CoA + CO2 + NADH + H+ (R01933, EC 1.2.1.-). Catalysed by dihydrolipoyl dehydrogenase: lpdA (CWC33_03395); 2-oxoglutarate dehydrogenase E2 component (dihydrolipoamide succinyltransferase): CWC33_10750.
* Glutaryl-CoA => Crotonoyl-CoA. Glutaryl-CoA + Electron-transferring flavoprotein <=> Crotonoyl-CoA + Reduced electron-transferring flavoprotein + CO2 (R02488, EC 1.3.8.6). Catalysed by glutaryl-CoA dehydrogenase: CWC33_04865.
* Crotonoyl-CoA => (S)-3-Hydroxybutanoyl-CoA. (S)-3-Hydroxybutanoyl-CoA <=> Crotonoyl-CoA + H2O (R03026, EC 4.2.1.17). Catalysed by 3-hydroxyacyl-CoA dehydrogenase / enoyl-CoA hydratase / 3-hydroxybutyryl-CoA epimerase: CWC33_01210; 3-hydroxyacyl-CoA dehydrogenase / enoyl-CoA hydratase / 3-hydroxybutyryl-CoA epimerase / enoyl-CoA isomerase: CWC33_05445.
* (S)-3-Hydroxybutanoyl-CoA => Acetoacetyl-CoA. (S)-3-Hydroxybutanoyl-CoA + NAD+ <=> Acetoacetyl-CoA + NADH + H+ (R01975, EC 1.1.1.35). Catalysed by 3-hydroxyacyl-CoA dehydrogenase / enoyl-CoA hydratase / 3-hydroxybutyryl-CoA epimerase: CWC33_01210; 3-hydroxyacyl-CoA dehydrogenase / enoyl-CoA hydratase / 3-hydroxybutyryl-CoA epimerase / enoyl-CoA isomerase: CWC33_05445.
* Acetoacetyl-CoA => Acetyl-CoA. 2 Acetyl-CoA <=> CoA + Acetoacetyl-CoA (R00238, EC 2.3.1.9). Catalysed by acetyl-CoA C-acetyltransferase: CWC33_00545.
* 5-Hydroxyindoleacetaldehyde => 5-Hydroxyindoleacetate. 5-Hydroxyindoleacetaldehyde + NAD+ + H2O <=> 5-Hydroxyindoleacetate + H+ + NADH (R04903, EC 1.2.1.3). Catalysed by aldehyde dehydrogenase (NAD+): CWC33_08565.
